EMBL GEMs Ectothiorhodospira mobilis DSM 4180: Methionine Metabolism
Organism: Ectothiorhodospira mobilis DSM 4180
13 reactions and 10 genes.
The model file names no subsystems; reactions are grouped by the subsystem or pathway that their identifiers have in BiGG, VMH, KEGG or MetaCyc, so a group may be only a fragment of its pathway.

1. Homoserine O trans acetylase, EC 2.3.1.31
   Acetyl-CoA + L-Homoserine <=> CoA + O Acetyl L homoserine  (cytosol)

2. O acetylhomoserine  thiol  lyase, EC 2.5.1.49
   Hydrogen sulfide + O Acetyl L homoserine => Acetate + H+ + L-Homocysteine  (cytosol)
   Genes: WP_090486469.1

3. Adenosylhomocysteinase, EC 3.3.1.1
   S-Adenosyl-L-homocysteine + H2O <=> Adenosine + L-Homocysteine  (cytosol)
   Genes: WP_090487201.1

4. Methionine synthase, EC 2.1.1.13
   5-Methyltetrahydrofolate + L-Homocysteine => H+ + L-Methionine + 5,6,7,8-Tetrahydrofolate  (cytosol)
   Genes: WP_090483252.1 or WP_090483479.1

5. Methionine adenosyltransferase, EC 2.5.1.6
   ATP + H2O + L-Methionine => S-Adenosyl-L-methionine + Phosphate + Diphosphate  (cytosol)
   Genes: WP_090483551.1

6. Cytosine 5 methyltransferase, EC 2.1.1.37
   S-Adenosyl-L-methionine + Cytosine <=> S-Adenosyl-L-homocysteine + H+ + 5-Methylcytosine  (cytosol)

7. Methionine oxidation (spontaneous)
   Hydrogen peroxide + L-Methionine => H2O + L-Methionine Sulfoxide  (cytosol)
   Genes: none (spontaneous)

8. L-methionine-S-oxide reductase, EC 1.8.4.14
   L-Methionine Sulfoxide + Reduced thioredoxin => H2O + L-Methionine + Oxidized thioredoxin  (cytosol)
   Genes: (WP_090483172.1 and WP_090485310.1) or (WP_090485310.1 and WP_090486234.1)

9. Methionine oxidation 2 (spontaneous)
   Hydrogen peroxide + L-Methionine => H2O + L-methionine-R-sulfoxide  (cytosol)
   Genes: none (spontaneous)

10. L-methionine-R-sulfoxide reductase, EC 1.8.4.14
   L-methionine-R-sulfoxide + Reduced thioredoxin => H2O + L-Methionine + Oxidized thioredoxin  (cytosol)
   Genes: WP_090483407.1 or (WP_090483172.1 and WP_090483407.1) or (WP_090483407.1 and WP_090486234.1)

11. METS, EC 2.1.1.13
   5-Methyltetrahydrofolate + L-Homocysteine => L-Methionine + 5,6,7,8-Tetrahydrofolate  (cytosol)
   Genes: WP_090483252.1

12. Homoserine O-succinyltransferase, EC 2.3.1.46
   L-Homoserine + Succinyl-CoA => CoA + O-Succinyl-L-homoserine  (cytosol)
   Genes: WP_090486521.1

13. O-succinylhomoserine lyase (H2S), EC 2.5.1.48
   Hydrogen sulfide + O-Succinyl-L-homoserine => H+ + L-Homocysteine + Succinate  (cytosol)

Genes: WP_090487201.1, WP_090486469.1, WP_090486521.1, WP_090483551.1, WP_090483252.1, WP_090483479.1, WP_090483172.1, WP_090485310.1, WP_090486234.1, WP_090483407.1